Organism: Sorghum bicolor
Source: MapMan bin assignment (PLAZA 5.0)

Genes assigned to this bin (2):
- LOC8078434 (chloroplast stem-loop binding protein of 41 kDa a, chloroplastic)
- LOC8084746 (chloroplast stem-loop binding protein of 41 kDa b, chloroplastic)

MapMan bin: RNA processing > organelle machinery > ribonuclease activities > endoribonuclease (CSP41)
Identifier: 16.11.1.5
Parent bin: RNA processing > organelle machinery > ribonuclease activities
